Pentose phosphate pathway in Roseisalinus antarcticus

Class: Carbohydrate degradation. Proteins placed by automatic annotation (unreviewed entries).

Sub-pathway: D-ribose 5-phosphate from D-ribulose 5-phosphate (non-oxidative stage)
Step 1 of 1: ribose-5-phosphate isomerase (EC 5.3.1.6). Genes: rpiA (ROA7023_04100, A0A1Y5TXW2)
  aldehydo-D-ribose 5-phosphate = D-ribulose 5-phosphate [RHEA:14657]

Sub-pathway: D-glyceraldehyde 3-phosphate and beta-D-fructose 6-phosphate from D-ribose 5-phosphate and D-xylulose 5-phosphate (non-oxidative stage)
Step 2 of 3: transaldolase (EC 2.2.1.2). Genes: tal_1 (ROA7023_02241, A0A1Y5SYV9)
  D-sedoheptulose 7-phosphate + D-glyceraldehyde 3-phosphate = D-erythrose 4-phosphate + beta-D-fructose 6-phosphate [RHEA:17053]

Sub-pathway: D-ribulose 5-phosphate from D-glucose 6-phosphate (oxidative stage)
Step 1 of 3: glucose-6-phosphate dehydrogenase (NADP(+)) (EC 1.1.1.49); glucose-6-phosphate dehydrogenase [NAD(P)(+)] (EC 1.1.1.363). Genes: zwf (ROA7023_00070, A0A1Y5RBT0)
  D-glucose 6-phosphate + NADP(+) = 6-phospho-D-glucono-1,5-lactone + NADPH + H(+) [RHEA:15841]
Step 2 of 3: 6-phosphogluconolactonase (EC 3.1.1.31). Genes: pgl (ROA7023_00069, A0A1Y5RDH9)
  6-phospho-D-glucono-1,5-lactone + H2O = 6-phospho-D-gluconate + H(+) [RHEA:12556]
Step 3 of 3: phosphogluconate dehydrogenase (NADP(+)-dependent, decarboxylating) (EC 1.1.1.44). Genes: gndA (ROA7023_02129, A0A1Y5SYM7)
  6-phospho-D-gluconate + NADP(+) = D-ribulose 5-phosphate + CO2 + NADPH [RHEA:10116]
